# Exopolysaccharide biosynthesis - Paracoccus methylovorus
KEGG pathway pmeh00543
Organism: Paracoccus methylovorus (Prokaryotes > Bacteria > Alphaproteobacteria > Paracoccus)
Genes are placed on KEGG's reference pathway by orthology. The organism may not use every step.
Class: Metabolism > Glycan biosynthesis and metabolism

## Genes
cysE (JWJ88_13255): serine O-acetyltransferase [K00640; EC 2.3.1.30]
JWJ88_05980: serine acetyltransferase [K00640; EC 2.3.1.30]
